CTP biosynthesis via de novo pathway in Croceicoccus naphthovorans

Class: Pyrimidine metabolism. Proteins placed by automatic annotation (unreviewed entries).

Sub-pathway: UDP from UMP (UMPK route)
Step 1 of 1: UMP kinase (EC 2.7.4.22). Genes: pyrH (AB433_12525, A0A0G3XJR4)
  UMP + ATP = UDP + ADP [RHEA:24400]

Sub-pathway: CTP from UDP
Step 2 of 2: CTP synthase (glutamine hydrolyzing) (EC 6.3.4.2). Genes: pyrG (AB433_08245, A0A0G3XH70)
  UTP + L-glutamine + ATP + H2O = CTP + L-glutamate + ADP + phosphate + 2 H(+) [RHEA:26426]
  UTP + NH4(+) + ATP = CTP + ADP + phosphate + 2 H(+) [RHEA:16597]
  L-glutamine + H2O = L-glutamate + NH4(+) [RHEA:15889]
